One subsystem of EMBL GEMs Corynebacterium doosanense CAU 212 DSM 45436, a genome-scale metabolic model of Corynebacterium doosanense CAU 212 DSM 45436: 25 reactions and 22 genes.
The model file names no subsystems; reactions are grouped by the subsystem or pathway that their identifiers have in BiGG, VMH, KEGG or MetaCyc, so a group may be only a fragment of its pathway.

1. 4-aminobutyrate transaminase, EC 2.6.1.19
   4-Aminobutanoate + 2-Oxoglutarate → L-Glutamate + Succinic semialdehyde  (cytosol)
   Genes: WP_018022430.1

2. N-acetylglutamate synthase, EC 2.3.1.1
   Acetyl-CoA + L-Glutamate → N-Acetyl-L-glutamate + Coenzyme A + H+  (cytosol)
   Genes: WP_018022463.1

3. Acetylglutamate kinase, EC 2.7.2.8
   N-Acetyl-L-glutamate + ATP → N-Acetyl-L-glutamyl 5-phosphate + ADP  (cytosol)
   Genes: WP_018022462.1

4. N-acetyl-g-glutamyl-phosphate reductase, EC 1.2.1.38
   N-Acetyl-L-glutamate 5-semialdehyde + Nicotinamide adenine dinucleotide phosphate + Phosphate ⇌ N-Acetyl-L-glutamyl 5-phosphate + H+ + Nicotinamide adenine dinucleotide phosphate - reduced  (cytosol)
   Genes: WP_018022464.1

5. Acetylornithine transaminase, EC 2.6.1.11
   N2-Acetyl-L-ornithine + 2-Oxoglutarate ⇌ N-Acetyl-L-glutamate 5-semialdehyde + L-Glutamate  (cytosol)
   Genes: WP_018022430.1 or WP_018022461.1

6. N-acetylornithine deacetylase
   N-Acetyl-L-glutamate 5-semialdehyde + H2O → Acetate + L-Glutamate 5-semialdehyde  (cytosol)
   Genes: WP_018022136.1 or WP_026159477.1

7. L-glutamate 5-semialdehyde dehydratase (spontaneous)
   L-Glutamate 5-semialdehyde → 1-Pyrroline-5-carboxylate + H+ + H2O  (cytosol)
   Genes: none (spontaneous)

8. 1-pyrroline-5-carboxylate dehydrogenase, EC 1.5.1.12
   1-Pyrroline-5-carboxylate + 2 H2O + Nicotinamide adenine dinucleotide → L-Glutamate + H+ + Nicotinamide adenine dinucleotide - reduced  (cytosol)
   Genes: WP_018022670.1

9. Glutamate 5-kinase, EC 2.7.2.11
   ATP + L-Glutamate → ADP + L-Glutamate 5-phosphate  (cytosol)
   Genes: WP_018020672.1

10. Glutamate-5-semialdehyde dehydrogenase, EC 1.2.1.41
   L-Glutamate 5-phosphate + H+ + Nicotinamide adenine dinucleotide phosphate - reduced → L-Glutamate 5-semialdehyde + Nicotinamide adenine dinucleotide phosphate + Phosphate  (cytosol)
   Genes: WP_018020675.1

11. Glutamate 5 semialdehyde dehydrogenase, EC 1.2.1.41
   L-Glutamate 5-phosphate + H+ + Nicotinamide adenine dinucleotide - reduced → L-Glutamate 5-semialdehyde + Nicotinamide adenine dinucleotide + Phosphate  (cytosol)
   Genes: WP_018020675.1

12. Pyrroline-5-carboxylate reductase, EC 1.5.1.2
   1-Pyrroline-5-carboxylate + 2 H+ + Nicotinamide adenine dinucleotide phosphate - reduced → Nicotinamide adenine dinucleotide phosphate + L-Proline  (cytosol)
   Genes: WP_018021382.1

13. Proline dehydrogenase, EC 1.5.99.8
   Flavin adenine dinucleotide oxidized + L-Proline → 1-Pyrroline-5-carboxylate + Flavin adenine dinucleotide reduced + H+  (cytosol)
   Genes: WP_018022670.1

14. Pyrroline-5-carboxylate reductase(nadh), EC 1.5.99.8
   1-Pyrroline-5-carboxylate + 2 H+ + Nicotinamide adenine dinucleotide - reduced → Nicotinamide adenine dinucleotide + L-Proline  (cytosol)
   Genes: WP_018021382.1

15. Succinate-semialdehyde dehydrogenase (NAD), EC 1.2.1.24
   H2O + Nicotinamide adenine dinucleotide + Succinic semialdehyde → 2 H+ + Nicotinamide adenine dinucleotide - reduced + Succinate  (cytosol)
   Genes: WP_018021955.1 or WP_018022350.1 or WP_081610387.1

16. Succinate-semialdehyde dehydrogenase (NADP), EC 1.2.1.79
   H2O + Nicotinamide adenine dinucleotide phosphate + Succinic semialdehyde → 2 H+ + Nicotinamide adenine dinucleotide phosphate - reduced + Succinate  (cytosol)
   Genes: WP_018021955.1 or WP_018022301.1 or WP_018022350.1 or WP_081610387.1

17. Acetylornithine deacetylase, EC 3.5.1.16
   N2-Acetyl-L-ornithine + H2O → Acetate + Ornithine  (cytosol)
   Genes: WP_018022136.1 or WP_026159477.1

18. Ornithine carbamoyltransferase, EC 2.1.3.3
   Carbamoyl phosphate + Ornithine ⇌ L-Citrulline + H+ + Phosphate  (cytosol)
   Genes: WP_018022460.1

19. Argininosuccinate synthase, EC 6.3.4.5
   L-Aspartate + ATP + L-Citrulline → AMP + N(omega)-(L-Arginino)succinate + H+ + Diphosphate  (cytosol)
   Genes: WP_018022458.1

20. Argininosuccinate lyase, EC 4.3.2.1
   N(omega)-(L-Arginino)succinate ⇌ L-Arginine + Fumarate  (cytosol)
   Genes: WP_018022457.1

21. Ornithine Decarboxylase, EC 4.1.1.17
   H+ + Ornithine → CO2 + Putrescine  (cytosol)
   Genes: WP_018022545.1

22. Putrescine Transaminase, EC 2.6.1.82
   2-Oxoglutarate + Putrescine → 4-Aminobutanal + L-Glutamate  (cytosol)

23. Ornithine transaminase, EC 2.6.1.13
   2-Oxoglutarate + Ornithine → L-Glutamate + L-Glutamate 5-semialdehyde  (cytosol)
   Genes: WP_018022430.1

24. Aminopeptidase (pro-gly)
   H2O + L-Prolinylglycine → Glycine + L-Proline  (cytosol)
   Genes: WP_018020824.1

25. Carbamoyl-phosphate synthase (glutamine-hydrolysing), EC 6.3.5.5
   2 ATP + L-Glutamine + H2O + Bicarbonate → 2 ADP + Carbamoyl phosphate + L-Glutamate + 2 H+ + Phosphate  (cytosol)
   Genes: WP_018021731.1 or WP_051064034.1

Genes: WP_018022430.1, WP_018022462.1, WP_018022463.1, WP_018022136.1, WP_026159477.1, WP_018022461.1, WP_018022464.1, WP_018020824.1, WP_018022457.1, WP_018022458.1, WP_018021731.1, WP_051064034.1, WP_018020675.1, WP_018020672.1, WP_018022460.1, WP_018022545.1, WP_018022670.1, WP_018021382.1, WP_018021955.1, WP_018022350.1, WP_081610387.1, WP_018022301.1

Subsystem: Arginine and proline metabolism